LPS core biosynthesis in Amnibacterium kyonggiense

Class: Bacterial outer membrane biogenesis. Proteins placed by automatic annotation (unreviewed entries).

Other members. Genes: CLV52_3159 (A0A4R7FHY3), CLV52_3166 (A0A4R7FIK9)
